EMBL GEMs Ectothiorhodospira haloalkaliphila ATCC 51935: Vitamins and Cofactor Biosynthesis
Organism: Ectothiorhodospira haloalkaliphila ATCC 51935
7 reactions and 5 genes.
The model file names no subsystems; reactions are grouped by the subsystem or pathway that their identifiers have in BiGG, VMH, KEGG or MetaCyc, so a group may be only a fragment of its pathway.

1. Hydroxymethylpyrimidine kinase (CTP)
   4-Amino-5-hydroxymethyl-2-methylpyrimidine + CTP -> 4-Amino-2-methyl-5-phosphomethylpyrimidine + CDP + H+  (cytosol)
   Genes: WP_025281416.1

2. Hydroxymethylpyrimidine kinase (UTP)
   4-Amino-5-hydroxymethyl-2-methylpyrimidine + UTP -> 4-Amino-2-methyl-5-phosphomethylpyrimidine + H+ + UDP  (cytosol)
   Genes: WP_025281416.1

3. Hydroxymethylpyrimidine kinase (GTP)
   4-Amino-5-hydroxymethyl-2-methylpyrimidine + GTP -> 4-Amino-2-methyl-5-phosphomethylpyrimidine + GDP + H+  (cytosol)
   Genes: WP_025281416.1

4. Phosphopantothenate-cysteine ligase, EC 6.3.2.5
   D-4'-Phosphopantothenate + CTP + L-Cysteine -> N-((R)-4-Phosphopantothenoyl)-L-cysteine + CDP + H+ + Phosphate  (cytosol)
   Genes: WP_025280253.1

5. Oxygen Independent coproporphyrinogen-III oxidase
   2 S-Adenosyl-L-methionine + Coproporphyrinogen III + 2 NADPH + 2 Ferredoxin (oxidized form 4:2) -> 2 CO2 + 2 5'-Deoxyadenosine + 2 H+ + 2 L-Methionine + 2 NADP+ + Protoporphyrinogen IX + 2 Ferredoxin (reduced form 4:2)  (cytosol)
   Genes: WP_025282444.1

6. 2C-methyl-D-erythritol 2,4 cyclodiphosphate dehydratase
   2-C-methyl-D-erythritol 2,4-cyclodiphosphate + H+ + Ferredoxin (reduced form 4:2) -> 1-hydroxy-2-methyl-2-(E)-butenyl 4-diphosphate + H2O + Ferredoxin (oxidized form 4:2)  (cytosol)
   Genes: WP_025281033.1

7. Protoporphyrinogen oxidase (anaerobic, FAD)
   3 FAD + Protoporphyrinogen IX -> 3 FADH2 + Protoporphyrin  (cytosol)
   Genes: WP_025280673.1